Pathway: Ascorbate and aldarate metabolism - Staphylococcus succinus
KEGG pathway ssuc00053
Organism: Staphylococcus succinus (Prokaryotes > Bacteria > Bacilli > Staphylococcus)
Derived from the reference map by orthology, which does not show that the pathway is active here.
Only part of this genome's gene assignments is listed here.
Class: Metabolism > Carbohydrate metabolism

Reactions:
  beta-D-Glucuronoside => D-Glucuronate. H2O + beta-D-Glucuronoside <=> D-Glucuronate + Alcohol (R01478, EC 3.2.1.31). Catalysed by beta-glucuronidase: uidA (ACSSAF_02250).
